Pyrimidine salvage in Methylotuvimicrobium alcaliphilum 20Z

Genome GCF_000968535.2 (Gammaproteobacteria); 4 of 11 orthologous groups present.

- SsnA, Cytosine deaminase (COG0402; EC 3.5.4.1): MEALZ_RS07310 (WP_014147979.1, 436 aa)
  cytosine + H2O + H(+) = uracil + NH4(+)
- PyrR, Uracil phosphoribosyltransferase (COG2065; EC 2.4.2.9): MEALZ_RS19075 (WP_014150290.1, 172 aa)
  UMP + diphosphate = 5-phospho-alpha-D-ribose 1-diphosphate + uracil
- DeoA, Thymidine phosphorylase (COG0213; EC 2.4.2.4): MEALZ_RS15290 (WP_014149555.1, 511 aa)
  thymidine + phosphate = 2-deoxy-alpha-D-ribose 1-phosphate + thymine
- NrdA, Ribonucleotide reductase alpha subunit (COG0209; EC 1.17.4.1): MEALZ_RS21320 (WP_014146811.1, 1156 aa)
  a 2'-deoxyribonucleoside 5'-diphosphate + [thioredoxin]-disulfide + H2O = a ribonucleoside 5'-diphosphate + [thioredoxin]-dithiol
Not found in this genome: Cdd (COG0295), Upp (COG0035), Udk (COG0572), NrdB (COG0208), Tdk (COG1435), Udp (COG2820), URH1 (COG1957)
